Pyrimidine metabolism - Deinococcus grandis
KEGG pathway dga00240
Organism: Deinococcus grandis (Prokaryotes > Bacteria > Deinococcota > Deinococcus)
Genes are placed on KEGG's reference pathway by orthology. The organism may not use every step.
Class: Metabolism > Nucleotide metabolism

[Pyrimidine degradation, uracil => beta-alanine, thymine => 3-aminoisobutanoate (module M00046, complete in this genome)]
1) Uracil <=> 5,6-Dihydrouracil. 5,6-Dihydrouracil + NAD+ <=> Uracil + NADH + H+ (R00977, EC 1.3.1.1). Catalysed by dihydropyrimidine dehydrogenase (NAD+) subunit PreT: DEGR_35480; dihydropyrimidine dehydrogenase (NAD+) subunit PreA: DEGR_35490.
2) 5,6-Dihydrouracil <=> 3-Ureidopropionate. 5,6-Dihydrouracil + H2O <=> 3-Ureidopropionate (R02269, EC 3.5.2.2). Catalysed by dihydropyrimidinase: dht (DEGR_35500).
3) 3-Ureidopropionate => beta-Alanine. 3-Ureidopropionate + H2O <=> beta-Alanine + CO2 + Ammonia (R00905, EC 3.5.1.6). Catalysed by beta-ureidopropionase / N-carbamoyl-L-amino-acid hydrolase: amaB (DEGR_32110).
4) New starting compound: Thymine <=> (R)-5,6-Dihydrothymine. (R)-5,6-Dihydrothymine + NAD+ <=> Thymine + NADH + H+ (R11026, EC 1.3.1.1). Catalysed by dihydropyrimidine dehydrogenase (NAD+) subunit PreT: DEGR_35480; dihydropyrimidine dehydrogenase (NAD+) subunit PreA: DEGR_35490.
5) (R)-5,6-Dihydrothymine <=> (R)-3-Ureidoisobutyrate. (R)-5,6-Dihydrothymine + H2O <=> (R)-3-Ureidoisobutyrate (R03055, EC 3.5.2.2). Catalysed by dihydropyrimidinase: dht.
6) (R)-3-Ureidoisobutyrate => (R)-3-Amino-2-methylpropanoate. (R)-3-Ureidoisobutyrate + H2O <=> (R)-3-Amino-2-methylpropanoate + CO2 + Ammonia (R04666, EC 3.5.1.6). Catalysed by beta-ureidopropionase / N-carbamoyl-L-amino-acid hydrolase: amaB.

[Pyrimidine ribonucleotide biosynthesis, UMP => UDP/UTP,CDP/CTP (module M00052, complete in this genome)]
1) UMP <=> UDP. ATP + UMP <=> ADP + UDP (R00158, EC 2.7.4.22). Catalysed by uridylate kinase: pyrH (DEGR_18240).
2) UDP <=> UTP. ATP + UDP <=> ADP + UTP (R00156, EC 2.7.4.6). Catalysed by nucleoside-diphosphate kinase: ndk (DEGR_24990).
3) UTP => CTP. ATP + UTP + Ammonia <=> ADP + Orthophosphate + CTP (R00571, EC 6.3.4.2). Catalysed by CTP synthase: pyrG (DEGR_09390). Alternatively: ATP + UTP + L-Glutamine + H2O <=> ADP + Orthophosphate + CTP + L-Glutamate (R00573, EC 6.3.4.2). Catalysed by CTP synthase: pyrG.
4) CTP <=> CDP. ATP + CDP <=> ADP + CTP (R00570, EC 2.7.4.6). Catalysed by nucleoside-diphosphate kinase: ndk.

[Deoxyribonucleotide biosynthesis, ADP/GDP/CDP/UDP => dATP/dGTP/dCTP/dUTP (module M00053, complete in this genome)]
1) ADP => dADP. dADP + Thioredoxin disulfide + H2O <=> Thioredoxin + ADP (R02017, EC 1.17.4.1). Catalysed by ribonucleoside-diphosphate reductase alpha chain: DEGR_04010, DEGR_12700; ribonucleoside-diphosphate reductase beta chain: nrdF (DEGR_12690).
2) dADP => dATP. ATP + dADP <=> ADP + dATP (R01137, EC 2.7.4.6). Catalysed by nucleoside-diphosphate kinase: ndk.
3) New starting compound: GDP => dGDP. dGDP + Thioredoxin disulfide + H2O <=> GDP + Thioredoxin (R02019, EC 1.17.4.1). Catalysed by ribonucleoside-diphosphate reductase alpha chain: DEGR_04010, DEGR_12700; ribonucleoside-diphosphate reductase beta chain: nrdF.
4) dGDP => dGTP. ATP + dGDP <=> ADP + dGTP (R01857, EC 2.7.4.6). Catalysed by nucleoside-diphosphate kinase: ndk.
5) New starting compound: CDP => dCDP. dCDP + Thioredoxin disulfide + H2O <=> Thioredoxin + CDP (R02024, EC 1.17.4.1). Catalysed by ribonucleoside-diphosphate reductase alpha chain: DEGR_04010, DEGR_12700; ribonucleoside-diphosphate reductase beta chain: nrdF.
6) dCDP <=> dCTP. ATP + dCDP <=> ADP + dCTP (R02326, EC 2.7.4.6). Catalysed by nucleoside-diphosphate kinase: ndk.
7) New starting compound: UDP => dUDP. dUDP + Thioredoxin disulfide + H2O <=> Thioredoxin + UDP (R02018, EC 1.17.4.1). Catalysed by ribonucleoside-diphosphate reductase alpha chain: DEGR_04010, DEGR_12700; ribonucleoside-diphosphate reductase beta chain: nrdF.
8) dUDP <=> dUTP. ATP + dUDP <=> ADP + dUTP (R02331, EC 2.7.4.6). Catalysed by nucleoside-diphosphate kinase: ndk.

[De novo pyrimidine biosynthesis, glutamine (+ PRPP) => UMP (module M00051, partly present)]
1) L-Glutamine => Carbamoyl phosphate. 2 ATP + L-Glutamine + HCO3- + H2O <=> 2 ADP + Orthophosphate + L-Glutamate + Carbamoyl phosphate (R00575, EC 6.3.5.5). Catalysed by carbamoyl-phosphate synthase large subunit: carB (DEGR_01470); carbamoyl-phosphate synthase small subunit: carA (DEGR_01610).
2) Carbamoyl phosphate => N-Carbamoyl-L-aspartate. Carbamoyl phosphate + L-Aspartate <=> Orthophosphate + N-Carbamoyl-L-aspartate (R01397, EC 2.1.3.2). Catalysed by aspartate carbamoyltransferase catalytic subunit: pyrB (DEGR_07350).
3) N-Carbamoyl-L-aspartate <=> (S)-Dihydroorotate. (S)-Dihydroorotate + H2O <=> N-Carbamoyl-L-aspartate (R01993, EC 3.5.2.3). Catalysed by dihydroorotase: pyrC (DEGR_07330).
4) (S)-Dihydroorotate <=> Orotate. (S)-Dihydroorotate + Quinone <=> Orotate + Hydroquinone (R01868, EC 1.3.5.2). Catalysed by dihydroorotate dehydrogenase: pyrD (DEGR_27500).
5) Orotate + 5-Phospho-alpha-D-ribose 1-diphosphate <=> Orotidine 5'-phosphate. Orotidine 5'-phosphate + Diphosphate <=> Orotate + 5-Phospho-alpha-D-ribose 1-diphosphate (R01870, EC 2.4.2.10). Catalysed by orotate phosphoribosyltransferase: pyrE (DEGR_28680).
6) Orotidine 5'-phosphate => UMP. Orotidine 5'-phosphate <=> UMP + CO2 (R00965, EC 4.1.1.23). Catalysed by orotidine-5'-phosphate decarboxylase: pyrF (DEGR_16950).

[Pyrimidine deoxyribonucleotide biosynthesis, UDP => dTTP (module M00938, partly present)]
1) UDP => dUDP. Reaction R02018 (DEGR_04010, DEGR_12700, nrdF), as in step 7 of module M00053.
2) dUDP <=> dUTP. Reaction R02331 (ndk), as in step 8 of module M00053.
3) dUTP => dUMP. Reaction R02100. No gene is listed for this step.
4) dUMP => dTMP. dUMP + 5,10-Methylenetetrahydrofolate <=> Dihydrofolate + dTMP (R02101, EC 2.1.1.45). Catalysed by thymidylate synthase: DEGR_31970.
5) dTMP => dTDP. ATP + dTMP <=> ADP + dTDP (R02094, EC 2.7.4.9). Catalysed by dTMP kinase: tmk (DEGR_19840).
6) dTDP <=> dTTP. ATP + dTDP <=> ADP + dTTP (R02093, EC 2.7.4.6). Catalysed by nucleoside-diphosphate kinase: ndk.

[Further reactions]
* Uracil => UMP. UMP + Diphosphate <=> Uracil + 5-Phospho-alpha-D-ribose 1-diphosphate (R00966, EC 2.4.2.9). Catalysed by uracil phosphoribosyltransferase: upp (DEGR_16590); pyrimidine operon attenuation protein / uracil phosphoribosyltransferase: pyrR (DEGR_07360).
* UMP => Uridine. UMP + H2O <=> Uridine + Orthophosphate (R00963, EC 3.1.3.5). Catalysed by 5'-nucleotidase: DEGR_22530, DEGR_23560; 5'/3'-nucleotidase: surE (DEGR_00360); 5'-nucleotidase / UDP-sugar diphosphatase: DEGR_38030.
* Uridine => UMP. ATP + Uridine <=> ADP + UMP (R00964, EC 2.7.1.48). Catalysed by uridine kinase: udk (DEGR_00310).
* Uracil <=> Pseudouridine 5'-phosphate. Uracil + D-Ribose 5-phosphate <=> Pseudouridine 5'-phosphate + H2O (R01055, EC 4.2.1.70). Catalysed by pseudouridylate synthase: psuG (DEGR_29820).
* Uridine => UMP. UTP + Uridine <=> UDP + UMP (R00967). Catalysed by uridine kinase: udk.
* Uridine => UMP. GTP + Uridine <=> GDP + UMP (R00968, EC 2.7.1.48). Catalysed by uridine kinase: udk.
* Uridine => UMP. ITP + Uridine <=> IDP + UMP (R00970). Catalysed by uridine kinase: udk.
* Uridine <=> Uracil. Uridine + Orthophosphate <=> Uracil + alpha-D-Ribose 1-phosphate (R01876, EC 2.4.2.2). Catalysed by pyrimidine-nucleoside phosphorylase: DEGR_01960.
* Uridine => UMP. dGTP + Uridine <=> dGDP + UMP (R01880). Catalysed by uridine kinase: udk.
* Uridine => UMP. dTTP + Uridine <=> dTDP + UMP (R02097). Catalysed by uridine kinase: udk.
* Uridine => UMP. dCTP + Uridine <=> dCDP + UMP (R02327). Catalysed by uridine kinase: udk.
* Uridine => UMP. dUTP + Uridine <=> dUDP + UMP (R02332). Catalysed by uridine kinase: udk.
* dUMP => dUDP. ATP + dUMP <=> ADP + dUDP (R02098, EC 2.7.4.9). Catalysed by dTMP kinase: tmk.
* dUMP => Deoxyuridine. dUMP + H2O <=> Deoxyuridine + Orthophosphate (R02102, EC 3.1.3.5). Catalysed by 5'-nucleotidase: DEGR_22530, DEGR_23560; 5'/3'-nucleotidase: surE; 5'-nucleotidase / UDP-sugar diphosphatase: DEGR_38030.
* Deoxyuridine => dUMP. ATP + Deoxyuridine <=> ADP + dUMP (R02099, EC 2.7.1.21). Catalysed by thymidine kinase: tdk (DEGR_20520).
* Deoxyuridine <=> Uracil. Deoxyuridine + Orthophosphate <=> Uracil + 2-Deoxy-D-ribose 1-phosphate (R02484, EC 2.4.2.2). Catalysed by pyrimidine-nucleoside phosphorylase: DEGR_01960.
* dTMP => Thymidine. dTMP + H2O <=> Thymidine + Orthophosphate (R01569, EC 3.1.3.5). Catalysed by 5'-nucleotidase: DEGR_22530, DEGR_23560; 5'/3'-nucleotidase: surE; 5'-nucleotidase / UDP-sugar diphosphatase: DEGR_38030.
* Thymidine => dTMP. ATP + Thymidine <=> ADP + dTMP (R01567, EC 2.7.1.21). Catalysed by thymidine kinase: tdk.
* Thymidine <=> Thymine + 2-Deoxy-D-ribose 1-phosphate. Thymidine + Orthophosphate <=> Thymine + 2-Deoxy-D-ribose 1-phosphate (R01570, EC 2.4.2.2). Catalysed by pyrimidine-nucleoside phosphorylase: DEGR_01960.
* dTTP => dTMP. dTTP + H2O <=> dTMP + Diphosphate (R11323, EC 3.6.1.-). Catalysed by nucleoside triphosphate pyrophosphatase: DEGR_17280.
* UTP => UMP. UTP + H2O <=> UMP + Diphosphate (R00662, EC 3.6.1.-). Catalysed by nucleoside triphosphate pyrophosphatase: DEGR_17280.
* CTP => CMP. CTP + H2O <=> CMP + Diphosphate (R00515, EC 3.6.1.-). Catalysed by nucleoside triphosphate pyrophosphatase: DEGR_17280.
* Cytosine <=> Cytidine. Cytidine + Orthophosphate <=> Cytosine + alpha-D-Ribose 1-phosphate (R02296, EC 2.4.2.2). Catalysed by pyrimidine-nucleoside phosphorylase: DEGR_01960.
* Cytidine => CMP. ATP + Cytidine <=> ADP + CMP (R00513, EC 2.7.1.48). Catalysed by uridine kinase: udk.
* CMP => Cytidine. CMP + H2O <=> Cytidine + Orthophosphate (R00511, EC 3.1.3.5). Catalysed by 5'-nucleotidase: DEGR_22530, DEGR_23560; 5'/3'-nucleotidase: surE; 5'-nucleotidase / UDP-sugar diphosphatase: DEGR_38030.
* Cytidine => CMP. UTP + Cytidine <=> UDP + CMP (R00516). Catalysed by uridine kinase: udk.
* CMP <=> CDP. ATP + CMP <=> ADP + CDP (R00512, EC 2.7.4.25). Catalysed by CMP/dCMP kinase: cmk (DEGR_28610).
* dCMP => dUMP. dCMP + H2O <=> dUMP + Ammonia (R01663, EC 3.5.4.12). Catalysed by dCMP deaminase: DEGR_31950.
* dCMP => Deoxycytidine. dCMP + H2O <=> Deoxycytidine + Orthophosphate (R01664, EC 3.1.3.5). Catalysed by 5'-nucleotidase: DEGR_22530, DEGR_23560; 5'/3'-nucleotidase: surE; 5'-nucleotidase / UDP-sugar diphosphatase: DEGR_38030.
* Deoxycytidine => dCMP. ATP + Deoxycytidine <=> ADP + dCMP (R01666, EC 2.7.1.74). Catalysed by deoxyadenosine/deoxycytidine kinase: DEGR_28970.
* dCMP <=> dCDP. ATP + dCMP <=> ADP + dCDP (R01665, EC 2.7.4.25). Catalysed by CMP/dCMP kinase: cmk.
* 2'-Deoxy-5-hydroxymethylcytidine-5'-diphosphate => 2'-Deoxy-5-hydroxymethylcytidine-5'-triphosphate. 2'-Deoxy-5-hydroxymethylcytidine-5'-diphosphate + ATP <=> 2'-Deoxy-5-hydroxymethylcytidine-5'-triphosphate + ADP (R00139, EC 2.7.4.6). Catalysed by nucleoside-diphosphate kinase: ndk.
* Deoxycytidine => Deoxyuridine. Deoxycytidine + H2O <=> Deoxyuridine + Ammonia (R02485, EC 3.5.4.5). Catalysed by cytidine deaminase: DEGR_15530.
* Cytidine => CMP. GTP + Cytidine <=> GDP + CMP (R00517, EC 2.7.1.48). Catalysed by uridine kinase: udk.
* Cytidine => CMP. dATP + Cytidine <=> dADP + CMP (R01548). Catalysed by uridine kinase: udk.
* Cytidine => Uridine. Cytidine + H2O <=> Uridine + Ammonia (R01878, EC 3.5.4.5). Catalysed by cytidine deaminase: DEGR_15530.
* Cytidine => CMP. dGTP + Cytidine <=> dGDP + CMP (R02091). Catalysed by uridine kinase: udk.
* Cytidine => CMP. dCTP + Cytidine <=> dCDP + CMP (R02371). Catalysed by uridine kinase: udk.
* Cytidine => CMP. dUTP + Cytidine <=> dUDP + CMP (R02372). Catalysed by uridine kinase: udk.
* 2',3'-Cyclic UMP => 3'-UMP. 2',3'-Cyclic UMP + H2O <=> 3'-UMP (R03538, EC 3.1.4.16). Catalysed by 2',3'-cyclic-nucleotide 2'-phosphodiesterase / 3'-nucleotidase: cpdB (DEGR_17520); 2',3'-cyclic-nucleotide 2'-phosphodiesterase / phosphoenolpyruvate phosphatase: DEGR_07830.
* 3'-UMP => Uridine. 3'-UMP + H2O <=> Uridine + Orthophosphate (R01877, EC 3.1.3.6). Catalysed by 2',3'-cyclic-nucleotide 2'-phosphodiesterase / 3'-nucleotidase: cpdB; 5'/3'-nucleotidase: surE.
* 2',3'-Cyclic CMP => 3'-CMP. 2',3'-Cyclic CMP + H2O <=> 3'-CMP (R03929, EC 3.1.4.16). Catalysed by 2',3'-cyclic-nucleotide 2'-phosphodiesterase / 3'-nucleotidase: cpdB; 2',3'-cyclic-nucleotide 2'-phosphodiesterase / phosphoenolpyruvate phosphatase: DEGR_07830.
* 3'-CMP => Cytidine. 3'-CMP + H2O <=> Cytidine + Orthophosphate (R02370, EC 3.1.3.6). Catalysed by 2',3'-cyclic-nucleotide 2'-phosphodiesterase / 3'-nucleotidase: cpdB; 5'/3'-nucleotidase: surE.

[Modules complete in this genome]
* Pyrimidine degradation, uracil => beta-alanine, thymine => 3-aminoisobutanoate (M00046)
* Pyrimidine ribonucleotide biosynthesis, UMP => UDP/UTP,CDP/CTP (M00052)
* Deoxyribonucleotide biosynthesis, ADP/GDP/CDP/UDP => dATP/dGTP/dCTP/dUTP (M00053)
